AGORA2 Cutibacterium acnes ERR2221336: Glutamate metabolism
Organism: Cutibacterium acnes ERR2221336
8 reactions and 9 genes.

1. glutamate racemase (GLUR), EC 5.1.1.3
   D-Glutamate ⇌ L-glutamate  (cytosol)
   Genes: ERR2221336.contigs.RAST.CDS.857

2. Glutamine Synthetase (GLNS), EC 6.3.1.2
   ATP + L-glutamate + Ammonium → ADP + L-glutamine + H+ + phosphate  (cytosol)
   Genes: ERR2221336.contigs.RAST.CDS.2308 or ERR2221336.contigs.RAST.CDS.2301

3. glutaminase (GLUN), EC 1.4.1.13, 1.4.7.1, 3.5.1.2, 3.5.1.38, 4.3.3.6, 6.3.4.2, 6.3.5.2, 6.3.5.4, 6.3.5.5
   L-glutamine + H2O → L-glutamate + Ammonium  (cytosol)
   Genes: ERR2221336.contigs.RAST.CDS.130

4. glutamate dehydrogenase (NAD) (GLUDxi), EC 1.4.1.4
   L-glutamate + H2O + NAD+ → 2-Oxoglutarate + H+ + NADH + Ammonium  (cytosol)
   Genes: ERR2221336.contigs.RAST.CDS.1643

5. glutamate dehydrogenase (NADP) (GLUDy), EC 1.4.1.4
   L-glutamate + H2O + NADP+ ⇌ 2-Oxoglutarate + H+ + NADPH + Ammonium  (cytosol)
   Genes: ERR2221336.contigs.RAST.CDS.440

6. L-Glutamate:NADP+ oxidoreductase (transaminating) (GLUOX), EC 1.4.1.13
   2 L-glutamate + NADP+ ⇌ 2-Oxoglutarate + L-glutamine + H+ + NADPH  (cytosol)
   Genes: ERR2221336.contigs.RAST.CDS.1854 and ERR2221336.contigs.RAST.CDS.1855

7. 1-pyrroline-5-carboxylate dehydrogenase (P5CD), EC 1.5.1.12
   1-Pyrroline-5-carboxylate + 2 H2O + NAD+ → L-glutamate + H+ + NADH  (cytosol)
   Genes: ERR2221336.contigs.RAST.CDS.2364

8. 1-pyrroline-5-carboxylate dehydrogenase (PUTA3), EC 1.5.1.12
   L-Glutamate 5-semialdehyde + H2O + NAD+ → L-glutamate + 2 H+ + NADH  (cytosol)
   Genes: ERR2221336.contigs.RAST.CDS.2364